MapMan bin: RNA biosynthesis > RNA polymerase I-dependent transcription
Species: Musa acuminata
Database: MapMan bin assignment (PLAZA 5.0)
Identifier: 15.2
Parent bin: RNA biosynthesis
Child terms with annotated genes: RNA biosynthesis > RNA polymerase I-dependent transcription > basal transcription factor (TFIa/RRN3) (2); RNA biosynthesis > RNA polymerase I-dependent transcription > transcription initiation factor (BRP1) (1); RNA biosynthesis > RNA polymerase I-dependent transcription > transcription initiation factor (CCG/MEE12) (1); RNA biosynthesis > RNA polymerase I-dependent transcription > CCG-interacting transcriptional regulator (CBP) (2); RNA biosynthesis > RNA polymerase I-dependent transcription > TFIf basal transcription factor heterodimer (2); RNA biosynthesis > RNA polymerase I-dependent transcription > transcription termination factor (TTF1) (1)

RNA biosynthesis > RNA polymerase I-dependent transcription > basal transcription factor (TFIa/RRN3) (2):
Ma01_g12950, Ma03_g11430

RNA biosynthesis > RNA polymerase I-dependent transcription > transcription initiation factor (BRP1) (1):
Ma05_g08350

RNA biosynthesis > RNA polymerase I-dependent transcription > transcription initiation factor (CCG/MEE12) (1):
Ma03_g00270

RNA biosynthesis > RNA polymerase I-dependent transcription > CCG-interacting transcriptional regulator (CBP) (2):
Ma04_g38980, Ma05_g01660

RNA biosynthesis > RNA polymerase I-dependent transcription > TFIf basal transcription factor heterodimer (2):
Ma05_g19970, Ma06_g09760

RNA biosynthesis > RNA polymerase I-dependent transcription > transcription termination factor (TTF1) (1):
Ma09_g12340
